UDP-N-acetyl-alpha-D-glucosamine biosynthesis in Massilia litorea

Class: Nucleotide-sugar biosynthesis. Proteins placed by automatic annotation (unreviewed entries).

Sub-pathway: UDP-N-acetyl-alpha-D-glucosamine from N-acetyl-alpha-D-glucosamine 1-phosphate
Step 1 of 1: UDP-N-acetylglucosamine diphosphorylase (EC 2.7.7.23); glucosamine-1-phosphate N-acetyltransferase (EC 2.3.1.157). Genes: glmU (LPB04_05915, A0A7L9U6Z3)
  N-acetyl-alpha-D-glucosamine 1-phosphate + UTP + H(+) = UDP-N-acetyl-alpha-D-glucosamine + diphosphate [RHEA:13509]
  alpha-D-glucosamine 1-phosphate + acetyl-CoA = N-acetyl-alpha-D-glucosamine 1-phosphate + CoA + H(+) [RHEA:13725]
